Protein glycosylation in Haloterrigena salina JCM 13891

Class: Protein modification. Proteins placed by automatic annotation (unreviewed entries).

Other members. Genes: C477_09034 (M0C7D5)
